Oxidative Phosphorylation in Coxiella endosymbiont of Amblyomma americanum
Subsystem of EMBL GEMs Coxiella endosymbiont of Amblyomma americanum, a genome-scale metabolic model of Coxiella endosymbiont of Amblyomma americanum. It holds 5 reactions and 10 genes.
The model file names no subsystems; reactions are grouped by the subsystem or pathway that their identifiers have in BiGG, VMH, KEGG or MetaCyc, so a group may be only a fragment of its pathway.

- 2.5 H+ [cytosol] + 0.5 O2 [cytosol] + Ubiquinol-8 [cytosol] => H2O [cytosol] + Ubiquinone-8 [cytosol] + 2.5 H+ [extracellular space]. Cytochrome oxidase bo3 (ubiquinol-8: 2.5 protons), encoded by WP_039670090.1 and WP_039670091.1 and WP_052246360.1 and WP_052246361.1.
- 4 H+ [cytosol] + 0.5 O2 [cytosol] + Ubiquinol-8 [cytosol] => H2O [cytosol] + Ubiquinone-8 [cytosol] + 4 H+ [periplasm]. Cytochrome oxidase bo3 (ubiquinol-8: 4 protons) (periplasm), encoded by WP_039670090.1 and WP_039670091.1 and WP_052246360.1 and WP_052246361.1.
- 5 H+ + 3 Nicotinamide adenine dinucleotide - reduced + Nitrite => 2 H2O + 3 Nicotinamide adenine dinucleotide + Ammonium in the cytosol. Nitrite Reductase (NADH) (EC 1.7.1.4), no gene assigned.
- Ubiquinone-8 + Succinate => Fumarate + Ubiquinol-8 in the cytosol. Succinate dehydrogenase (irreversible), encoded by WP_039669844.1 and WP_039669846.1 and WP_039670190.1 and WP_052246313.1.
- H+ + Nicotinamide adenine dinucleotide phosphate - reduced + Oxidized thioredoxin => Nicotinamide adenine dinucleotide phosphate + Reduced thioredoxin in the cytosol. Thioredoxin reductase (NADPH) (EC 1.8.1.9), encoded by WP_039670101.1 or (WP_039670101.1 and WP_039670150.1).